THPO
Organism: Macaca mulatta

Receptors in cell-cell communication lists:
1. MPL: listed by ConnectomeDB2025; inferred from the human pair; PMID 37633268